Glutamine biosynthesis in Porphyrobacter LM 6

Genome GCF_001720465.1 (Alphaproteobacteria); 6 of 6 orthologous groups present.

- GdhA, Glutamate dehydrogenase (COG0334; EC 1.4.1.2;EC 1.4.1.4): BG023_RS07870 (WP_069311205.1, 355 aa)
- GlnA, Glutamine synthetase (COG0174; EC 6.3.1.2): BG023_RS06205 (WP_069309684.1, 469 aa)
- GltB1, Glutamate synthase domain 1 (COG0067; EC 1.4.1.13): BG023_RS02825 (WP_069309119.1, 1546 aa)
- GltB2, Glutamate synthase domain 2 (COG0069; EC 1.4.1.13): BG023_RS02825 (WP_069309119.1, 1546 aa)
- GltB3, Glutamate synthase domain 3 (COG0070; EC 1.4.1.13): BG023_RS02825 (WP_069309119.1, 1546 aa)
- GltD, NADPH-dependent glutamate synthase small chain (COG0493; EC 1.4.1.13): BG023_RS02820 (WP_069309118.1, 478 aa)
